Organism: Actinoplanes octamycinicus. Proteins placed by automatic annotation (unreviewed entries).

Member: aconitate hydratase (EC 4.2.1.3). Genes: BJY16_003421 (A0A7W7GXA7)
  citrate = D-threo-isocitrate [RHEA:10336]
Member: 3-isopropylmalate dehydratase (EC 4.2.1.33). Genes: leuC (BJY16_000529, A0A7W7M4W1)
  (2R,3S)-3-isopropylmalate = (2S)-2-isopropylmalate [RHEA:32287]

Pathway: propanoate degradation (organic acid metabolism) in Actinoplanes octamycinicus.
